CTP biosynthesis via salvage pathway in Clostridium sartagoforme AAU1

Class: Pyrimidine metabolism. Proteins placed by automatic annotation (unreviewed entries).

Sub-pathway: CTP from cytidine
Step 1 of 3: uridine/cytidine kinase (EC 2.7.1.48). Genes: udk (A500_05021, R9CJL8)
  uridine + ATP = UMP + ADP + H(+) [RHEA:16825]
  cytidine + ATP = CMP + ADP + H(+) [RHEA:24674]
